N-acetylneuraminate degradation in Strongylocentrotus purpuratus

Class: Amino-sugar metabolism. Proteins placed by automatic annotation (unreviewed entries).

Member: N-acylglucosamine 2-epimerase (EC 5.1.3.8). Genes: LOC579325 (A0A7M7LPN6)
  an N-acyl-D-glucosamine = an N-acyl-D-mannosamine [RHEA:19033]
